Flp/Tad pili in Borrelia hermsii HS1

Genome GCF_001660005.1 (Spirochaetota); 1 of 12 orthologous groups present.

- TadD, Flp/Tad pilus assembly pilotin TadD, contains TPR repeats (COG5010): AXX13_RS02680 (WP_012422294.1, 211 aa), AXX13_RS02710 (WP_012422299.1, 179 aa)
Not found in this genome: CpaA (COG4960), CpaB (COG3745), CpaC (COG4964), CpaE (COG4963), CpaF (COG4962), Flp (COG3847), RcpB (COG6008), TadB (COG4965), TadC (COG2064), TadE (COG4961), TadF (COG6007)
